Organism: Caballeronia fortuita. Proteins placed by automatic annotation (unreviewed entries).

Sub-pathway: D-alanine from L-alanine
Step 1 of 1: alanine racemase (EC 5.1.1.1). Genes: AWB77_02381 (A0A158B2Z4)
  L-alanine = D-alanine [RHEA:20249]

Pathway: D-alanine biosynthesis (amino-acid biosynthesis) in Caballeronia fortuita.
